# Vesicle trafficking > post-Golgi trafficking > vesicle tethering > RAB5-RAB7-dependent pathway > MON1-CCZ1 RAB7 nucleotide exchange factor complex

Organism: Zostera marina
Source: MapMan bin assignment (PLAZA 5.0)

Vesicle trafficking > post-Golgi trafficking > vesicle tethering > RAB5-RAB7-dependent pathway > MON1-CCZ1 RAB7 nucleotide exchange factor complex > component MON1/SAND (1):
- Zosma03g17040

Vesicle trafficking > post-Golgi trafficking > vesicle tethering > RAB5-RAB7-dependent pathway > MON1-CCZ1 RAB7 nucleotide exchange factor complex > component CCZ1 (1):
- Zosma06g08260

Identifier: 22.3.4.5.5
Parent bin: Vesicle trafficking > post-Golgi trafficking > vesicle tethering > RAB5-RAB7-dependent pathway
Child terms with annotated genes: Vesicle trafficking > post-Golgi trafficking > vesicle tethering > RAB5-RAB7-dependent pathway > MON1-CCZ1 RAB7 nucleotide exchange factor complex > component MON1/SAND (1); Vesicle trafficking > post-Golgi trafficking > vesicle tethering > RAB5-RAB7-dependent pathway > MON1-CCZ1 RAB7 nucleotide exchange factor complex > component CCZ1 (1)
